EMBL GEMs Pseudohongiella spirulinae KCTC 32221: Transport, Inner Membrane
Organism: Pseudohongiella spirulinae KCTC 32221
83 reactions and 19 genes.
The model file names no subsystems; reactions are grouped by the subsystem or pathway that their identifiers have in BiGG, VMH, KEGG or MetaCyc, so a group may be only a fragment of its pathway.

reaction | equation | compartment | EC | gene rule | PMID
(R)-Propane-1,2-diol facilitated transport (periplasm) | (R)-Propane-1,2-diol [periplasm] ⇌ (R)-Propane-1,2-diol [cytosol] | several | - | - | -
Acetate reversible transport via proton symport (periplasm) | Acetate [periplasm] + H+ [periplasm] ⇌ Acetate [cytosol] + H+ [cytosol] | several | - | WP_058022418.1 | -
Na+/Acetate symport (periplasm) | Acetate [periplasm] + Sodium [periplasm] ⇌ Acetate [cytosol] + Sodium [cytosol] | several | - | WP_058022418.1 | -
D-alanyl-D-alanine (DalaDala) transport via ABC system (periplasm) | ATP [cytosol] + H2O [cytosol] + D-Alanyl-D-alanine [periplasm] → ADP [cytosol] + D-Alanyl-D-alanine [cytosol] + H+ [cytosol] + Phosphate [cytosol] | several | - | - | -
L-asparagine reversible transport via proton symport (periplasm) | L-Asparagine [periplasm] + H+ [periplasm] ⇌ L-Asparagine [cytosol] + H+ [cytosol] | several | - | - | -
Arsenite transporter via sodium antiport (periplasm) | Arsenite [cytosol] + Sodium [periplasm] → Sodium [cytosol] + Arsenite [periplasm] | several | - | WP_058022314.1 | -
L-aspartate transport in via proton symport (periplasm) | L-Aspartate [periplasm] + H+ [periplasm] → L-Aspartate [cytosol] + H+ [cytosol] | several | - | WP_082628199.1 | -
Butyrate transport via proton symport, reversible (periplasm) | Butyrate (n-C4:0) [periplasm] + H+ [periplasm] ⇌ Butyrate (n-C4:0) [cytosol] + H+ [cytosol] | several | - | WP_058022418.1 | -
Butyrate transport via sodium symport (periplasm) | Butyrate (n-C4:0) [periplasm] + Sodium [periplasm] → Butyrate (n-C4:0) [cytosol] + Sodium [cytosol] | several | - | WP_058022418.1 | -
Calcium transport via ABC system (periplasm) | ATP [cytosol] + H2O [cytosol] + Calcium [periplasm] → ADP [cytosol] + Calcium [cytosol] + H+ [cytosol] + Phosphate [cytosol] | several | 3.6.3.8 | WP_082627927.1 | -
Choline transport via proton symport (periplasm) | Choline [periplasm] + H+ [periplasm] → Choline [cytosol] + H+ [cytosol] | several | - | WP_058020900.1 | -
CO2 transporter via diffusion (periplasm) | CO2 [periplasm] ⇌ CO2 [cytosol] | several | - | none (spontaneous) | -
L-cysteine export via facilitated transport | L-Cysteine [cytosol] → L-Cysteine [periplasm] | several | - | WP_082628176.1 | -
D-alanine transport in via proton symport (periplasm) | D-Alanine [periplasm] + H+ [periplasm] → D-Alanine [cytosol] + H+ [cytosol] | several | - | - | -
Ethanol reversible transport via diffusion (periplasm) | Ethanol [periplasm] ⇌ Ethanol [cytosol] | several | - | none (spontaneous) | -
Iron (II) transport via ABC system (GTP) (periplasm) | GTP [cytosol] + H2O [cytosol] + Fe2+ [periplasm] → Fe2+ [cytosol] + GDP [cytosol] + H+ [cytosol] + Phosphate [cytosol] | several | - | WP_058020970.1 | -
Iron (III) transport via ABC system (GTP) (periplasm) | GTP [cytosol] + H2O [cytosol] + Fe3+ [periplasm] → Fe3+ [cytosol] + GDP [cytosol] + H+ [cytosol] + Phosphate [cytosol] | several | - | WP_058020970.1 | -
Enterochelin transport2 via ABC system periplasm | ATP [cytosol] + Enterochelin [cytosol] + H2O [cytosol] → ADP [cytosol] + H+ [cytosol] + Phosphate [cytosol] + Enterochelin [periplasm] | several | - | WP_058023061.1 | -
Formate transport via proton symport (uptake only, periplasm) | Formate [periplasm] + H+ [periplasm] → Formate [cytosol] + H+ [cytosol] | several | - | - | -
Sn-glycerol-3-phosphocholine transport via ABC system (periplasm) | ATP [cytosol] + H2O [cytosol] + Sn-Glycero-3-phosphocholine [periplasm] → ADP [cytosol] + Sn-Glycero-3-phosphocholine [cytosol] + H+ [cytosol] + Phosphate [cytosol] | several | - | - | -
Sn-glycerol-3-phosphoethanolamine transport via ABC system (periplasm) | ATP [cytosol] + H2O [cytosol] + Sn-Glycero-3-phosphoethanolamine [periplasm] → ADP [cytosol] + Sn-Glycero-3-phosphoethanolamine [cytosol] + H+ [cytosol] + Phosphate [cytosol] | several | - | - | -
Sn-glycerol-3-phosphoglycerol transport via ABC system (periplasm) | ATP [cytosol] + H2O [cytosol] + Glycerophosphoglycerol [periplasm] → ADP [cytosol] + Glycerophosphoglycerol [cytosol] + H+ [cytosol] + Phosphate [cytosol] | several | - | - | -
Sn-glycerol-3-phosphoethanolamine transport via ABC system (periplasm) | ATP [cytosol] + H2O [cytosol] + Sn-Glycero-3-phospho-1-inositol [periplasm] → ADP [cytosol] + Sn-Glycero-3-phospho-1-inositol [cytosol] + H+ [cytosol] + Phosphate [cytosol] | several | - | - | -
Sn-glycerol-3-phosphoserine transport via ABC system (periplasm) | ATP [cytosol] + H2O [cytosol] + Glycerophosphoserine [periplasm] → ADP [cytosol] + Glycerophosphoserine [cytosol] + H+ [cytosol] + Phosphate [cytosol] | several | - | - | -
D-glucuronate transport via proton symport, reversible (periplasm) | D-Glucuronate [periplasm] + H+ [periplasm] ⇌ D-Glucuronate [cytosol] + H+ [cytosol] | several | - | - | -
L-glutamate transport via proton symport, reversible (periplasm) | L-Glutamate [periplasm] + H+ [periplasm] ⇌ L-Glutamate [cytosol] + H+ [cytosol] | several | - | WP_082628199.1 | -
Glycerol-3-phosphate : phosphate antiporter (periplasm) | Phosphate [cytosol] + Glycerol 3-phosphate [periplasm] → Glycerol 3-phosphate [cytosol] + Phosphate [periplasm] | several | - | - | -
Glycerol transport via channel (periplasm) | Glycerol [cytosol] ⇌ Glycerol [periplasm] | several | - | none (spontaneous) | -
Glutathione export via ABC system (cytoplasm to periplasm) | ATP [cytosol] + Reduced glutathione [cytosol] + H2O [cytosol] → ADP [cytosol] + H+ [cytosol] + Phosphate [cytosol] + Reduced glutathione [periplasm] | several | - | WP_082627935.1 | -
Guanine transport via diffusion (periplasm) | Guanine [periplasm] ⇌ Guanine [cytosol] | several | - | - | -
H2O transport via diffusion (periplasm) | H2O [periplasm] ⇌ H2O [cytosol] | several | - | none (spontaneous) | -
Hydrogen transport diffusion (periplasm) | H2 [periplasm] ⇌ H2 [cytosol] | several | - | none (spontaneous) | -
Hypoxanthine transport (periplasm) | Hypoxanthine [periplasm] ⇌ Hypoxanthine [cytosol] | several | - | - | -
L-isoleucine reversible transport via proton symport (periplasm) | H+ [periplasm] + L-Isoleucine [periplasm] ⇌ H+ [cytosol] + L-Isoleucine [cytosol] | several | - | - | -
KDO(2)-lipid IV A transport via ABC system (periplasm) | ATP [cytosol] + H2O [cytosol] + KDO(2)-lipid IV(A) [cytosol] → ADP [cytosol] + H+ [cytosol] + Phosphate [cytosol] + KDO(2)-lipid IV(A) [periplasm] | several | - | WP_058020888.1 or WP_058022882.1 | -
L-leucine reversible transport via proton symport (periplasm) | H+ [periplasm] + L-Leucine [periplasm] ⇌ H+ [cytosol] + L-Leucine [cytosol] | several | - | - | -
L-lysine transport out via proton antiport (cytoplasm to periplasm) | L-Lysine [cytosol] + H+ [periplasm] → H+ [cytosol] + L-Lysine [periplasm] | several | - | WP_058021424.1 | -
Methanol reversible transport via diffusion (periplasm) | Methanol [periplasm] ⇌ Methanol [cytosol] | several | - | none (spontaneous) | -
Methanesulfonate transport via ABC system (periplasm) | ATP [cytosol] + H2O [cytosol] + Methanesulfonate [periplasm] → ADP [cytosol] + H+ [cytosol] + Methanesulfonate [cytosol] + Phosphate [cytosol] | several | - | - | -
Phosphatidate transport via ABC system (n-C12:0, periplasm) | ATP [cytosol] + H2O [cytosol] + 1,2-didodecanoyl-sn-glycerol 3-phosphate [cytosol] → ADP [cytosol] + H+ [cytosol] + Phosphate [cytosol] + 1,2-didodecanoyl-sn-glycerol 3-phosphate [periplasm] | several | - | WP_058020888.1 or WP_058022882.1 | -
Phosphatidate transport via ABC system (n-C14:0, periplasm) | ATP [cytosol] + H2O [cytosol] + 1,2-ditetradecanoyl-sn-glycerol 3-phosphate [cytosol] → ADP [cytosol] + H+ [cytosol] + Phosphate [cytosol] + 1,2-ditetradecanoyl-sn-glycerol 3-phosphate [periplasm] | several | - | WP_058020888.1 or WP_058022882.1 | -
Phosphatidate transport via ABC system (n-C14:1, periplasm) | ATP [cytosol] + H2O [cytosol] + 1,2-ditetradec-7-enoyl-sn-glycerol 3-phosphate [cytosol] → ADP [cytosol] + H+ [cytosol] + Phosphate [cytosol] + 1,2-ditetradec-7-enoyl-sn-glycerol 3-phosphate [periplasm] | several | - | WP_058020888.1 or WP_058022882.1 | -
Phosphatidate transport via ABC system (n-C16:0, periplasm) | ATP [cytosol] + H2O [cytosol] + 1,2-dihexadecanoyl-sn-glycerol 3-phosphate [cytosol] → ADP [cytosol] + H+ [cytosol] + Phosphate [cytosol] + 1,2-dihexadecanoyl-sn-glycerol 3-phosphate [periplasm] | several | - | WP_058020888.1 or WP_058022882.1 | -
Phosphatidate transport via ABC system (n-C16:1, periplasm) | ATP [cytosol] + H2O [cytosol] + 1,2-dihexadec-9-enoyl-sn-glycerol 3-phosphate [cytosol] → ADP [cytosol] + H+ [cytosol] + Phosphate [cytosol] + 1,2-dihexadec-9-enoyl-sn-glycerol 3-phosphate [periplasm] | several | - | WP_058020888.1 or WP_058022882.1 | -
Phosphatidate transport via ABC system (n-C18:0, periplasm) | ATP [cytosol] + H2O [cytosol] + 1,2-dioctadecanoyl-sn-glycerol 3-phosphate [cytosol] → ADP [cytosol] + H+ [cytosol] + Phosphate [cytosol] + 1,2-dioctadecanoyl-sn-glycerol 3-phosphate [periplasm] | several | - | WP_058020888.1 or WP_058022882.1 | -
Phosphatidate transport via ABC system (n-C18:1, periplasm) | ATP [cytosol] + H2O [cytosol] + 1,2-dioctadec-11-enoyl-sn-glycerol 3-phosphate [cytosol] → ADP [cytosol] + H+ [cytosol] + Phosphate [cytosol] + 1,2-dioctadec-11-enoyl-sn-glycerol 3-phosphate [periplasm] | several | - | WP_058020888.1 or WP_058022882.1 | -
Phosphatidylethanolamine transport via ABC system (n-C12:0, periplasm) | ATP [cytosol] + H2O [cytosol] + Phosphatidylethanolamine (didodecanoyl, n-C12:0) [cytosol] → ADP [cytosol] + H+ [cytosol] + Phosphate [cytosol] + Phosphatidylethanolamine (didodecanoyl, n-C12:0) [periplasm] | several | - | WP_058020888.1 or WP_058022882.1 or WP_082628068.1 | -
Phosphatidylethanolamine transport via ABC system (n-C14:0, periplasm) | ATP [cytosol] + H2O [cytosol] + Phosphatidylethanolamine (ditetradecanoyl, n-C14:0) [cytosol] → ADP [cytosol] + H+ [cytosol] + Phosphate [cytosol] + Phosphatidylethanolamine (ditetradecanoyl, n-C14:0) [periplasm] | several | - | WP_058020888.1 or WP_058022882.1 | -
Phosphatidylethanolamine transport via ABC system (n-C14:1, periplasm) | ATP [cytosol] + H2O [cytosol] + Phosphatidylethanolamine (ditetradec-7-enoyl, n-C14:1) [cytosol] → ADP [cytosol] + H+ [cytosol] + Phosphate [cytosol] + Phosphatidylethanolamine (ditetradec-7-enoyl, n-C14:1) [periplasm] | several | - | WP_058020888.1 or WP_058022882.1 | -
Phosphatidylethanolamine transport via ABC system (n-C16:0, periplasm) | ATP [cytosol] + H2O [cytosol] + Phosphatidylethanolamine (dihexadecanoyl, n-C16:0) [cytosol] → ADP [cytosol] + H+ [cytosol] + Phosphate [cytosol] + Phosphatidylethanolamine (dihexadecanoyl, n-C16:0) [periplasm] | several | - | WP_058020888.1 or WP_058022882.1 or WP_082628068.1 | -
Phosphatidylethanolamine transport via ABC system (n-C16:1, periplasm) | ATP [cytosol] + H2O [cytosol] + Phosphatidylethanolamine (dihexadec-9enoyl, n-C16:1) [cytosol] → ADP [cytosol] + H+ [cytosol] + Phosphate [cytosol] + Phosphatidylethanolamine (dihexadec-9enoyl, n-C16:1) [periplasm] | several | - | WP_058020888.1 or WP_058022882.1 or WP_082628068.1 | -
Phosphatidylethanolamine transport via ABC system (n-C18:0, periplasm) | ATP [cytosol] + H2O [cytosol] + Phosphatidylethanolamine (dioctadecanoyl, n-C18:0) [cytosol] → ADP [cytosol] + H+ [cytosol] + Phosphate [cytosol] + Phosphatidylethanolamine (dioctadecanoyl, n-C18:0) [periplasm] | several | - | WP_058020888.1 or WP_058022882.1 or WP_082628068.1 | -
Phosphatidylethanolamine transport via ABC system (n-C18:1, periplasm) | ATP [cytosol] + H2O [cytosol] + Phosphatidylethanolamine (dioctadec-11-enoyl, n-C18:1) [cytosol] → ADP [cytosol] + H+ [cytosol] + Phosphate [cytosol] + Phosphatidylethanolamine (dioctadec-11-enoyl, n-C18:1) [periplasm] | several | - | WP_058020888.1 or WP_058022882.1 or WP_082628068.1 | -
Phosphatidylglycerol transport via ABC system (n-C12:0, periplasm) | ATP [cytosol] + H2O [cytosol] + Phosphatidylglycerol (didodecanoyl, n-C12:0) [cytosol] → ADP [cytosol] + H+ [cytosol] + Phosphate [cytosol] + Phosphatidylglycerol (didodecanoyl, n-C12:0) [periplasm] | several | - | WP_058020888.1 or WP_058022882.1 | -
Phosphatidylglycerol transport via ABC system (n-C14:0, periplasm) | ATP [cytosol] + H2O [cytosol] + Phosphatidylglycerol (ditetradecanoyl, n-C14:0) [cytosol] → ADP [cytosol] + H+ [cytosol] + Phosphate [cytosol] + Phosphatidylglycerol (ditetradecanoyl, n-C14:0) [periplasm] | several | - | WP_058020888.1 or WP_058022882.1 | -
Phosphatidylglycerol transport via ABC system (n-C14:1, periplasm) | ATP [cytosol] + H2O [cytosol] + Phosphatidylglycerol (ditetradec-7-enoyl, n-C14:1) [cytosol] → ADP [cytosol] + H+ [cytosol] + Phosphate [cytosol] + Phosphatidylglycerol (ditetradec-7-enoyl, n-C14:1) [periplasm] | several | - | WP_058020888.1 or WP_058022882.1 | -
Phosphatidylglycerol transport via ABC system (n-C16:0, periplasm) | ATP [cytosol] + H2O [cytosol] + Phosphatidylglycerol (dihexadecanoyl, n-C16:0) [cytosol] → ADP [cytosol] + H+ [cytosol] + Phosphate [cytosol] + Phosphatidylglycerol (dihexadecanoyl, n-C16:0) [periplasm] | several | - | WP_058020888.1 or WP_058022882.1 | -
Phosphatidylglycerol transport via ABC system (n-C16:1, periplasm) | ATP [cytosol] + H2O [cytosol] + Phosphatidylglycerol (dihexadec-9-enoyl, n-C16:1) [cytosol] → ADP [cytosol] + H+ [cytosol] + Phosphate [cytosol] + Phosphatidylglycerol (dihexadec-9-enoyl, n-C16:1) [periplasm] | several | - | WP_058020888.1 or WP_058022882.1 | -
Phosphatidylglycerol transport via ABC system (n-C18:0, periplasm) | ATP [cytosol] + H2O [cytosol] + Phosphatidylglycerol (dioctadecanoyl, n-C18:0) [cytosol] → ADP [cytosol] + H+ [cytosol] + Phosphate [cytosol] + Phosphatidylglycerol (dioctadecanoyl, n-C18:0) [periplasm] | several | - | WP_058020888.1 or WP_058022882.1 | -
Phosphatidylglycerol transport via ABC system (n-C18:1, periplasm) | ATP [cytosol] + H2O [cytosol] + Phosphatidylglycerol (dioctadec-11-enoyl, n-C18:1) [cytosol] → ADP [cytosol] + H+ [cytosol] + Phosphate [cytosol] + Phosphatidylglycerol (dioctadec-11-enoyl, n-C18:1) [periplasm] | several | - | WP_058020888.1 or WP_058022882.1 | -
Phosphatidylglycerophosphate transport via ABC system (n-C12:0, periplasm) | ATP [cytosol] + H2O [cytosol] + Phosphatidylglycerophosphate (didodecanoyl, n-C12:0) [cytosol] → ADP [cytosol] + H+ [cytosol] + Phosphate [cytosol] + Phosphatidylglycerophosphate (didodecanoyl, n-C12:0) [periplasm] | several | - | WP_058020888.1 or WP_058022882.1 or WP_082628068.1 | -
Phosphatidylglycerophosphate transport via ABC system (n-C14:0, periplasm) | ATP [cytosol] + H2O [cytosol] + Phosphatidylglycerophosphate (ditetradecanoyl, n-C14:0) [cytosol] → ADP [cytosol] + H+ [cytosol] + Phosphate [cytosol] + Phosphatidylglycerophosphate (ditetradecanoyl, n-C14:0) [periplasm] | several | - | WP_058020888.1 or WP_058022882.1 | -
Phosphatidylglycerophosphate transport via ABC system (n-C14:1, periplasm) | ATP [cytosol] + H2O [cytosol] + Phosphatidylglycerophosphate (ditetradec-7-enoyl, n-C14:1) [cytosol] → ADP [cytosol] + H+ [cytosol] + Phosphate [cytosol] + Phosphatidylglycerophosphate (ditetradec-7-enoyl, n-C14:1) [periplasm] | several | - | WP_058020888.1 or WP_058022882.1 | -
Phosphatidylglycerophosphate transport via ABC system (n-C16:0, periplasm) | ATP [cytosol] + H2O [cytosol] + Phosphatidylglycerophosphate (dihexadecanoyl, n-C16:0) [cytosol] → ADP [cytosol] + H+ [cytosol] + Phosphate [cytosol] + Phosphatidylglycerophosphate (dihexadecanoyl, n-C16:0) [periplasm] | several | - | WP_058020888.1 or WP_058022882.1 or WP_082628068.1 | -
Phosphatidylglycerophosphate transport via ABC system (n-C16:1, periplasm) | ATP [cytosol] + H2O [cytosol] + Phosphatidylglycerophosphate (dihexadec-9-enoyl, n-C16:1) [cytosol] → ADP [cytosol] + H+ [cytosol] + Phosphate [cytosol] + Phosphatidylglycerophosphate (dihexadec-9-enoyl, n-C16:1) [periplasm] | several | - | WP_058020888.1 or WP_058022882.1 or WP_082628068.1 | -
Phosphatidylglycerophosphate transport via ABC system (n-C18:0, periplasm) | ATP [cytosol] + H2O [cytosol] + Phosphatidylglycerophosphate (dioctadecanoyl, n-C18:0) [cytosol] → ADP [cytosol] + H+ [cytosol] + Phosphate [cytosol] + Phosphatidylglycerophosphate (dioctadecanoyl, n-C18:0) [periplasm] | several | - | WP_058020888.1 or WP_058022882.1 or WP_082628068.1 | -
Phosphatidylglycerophosphate transport via ABC system (n-C18:1, periplasm) | ATP [cytosol] + H2O [cytosol] + Phosphatidylglycerophosphate (dioctadec-11-enoyl, n-C18:1) [cytosol] → ADP [cytosol] + H+ [cytosol] + Phosphate [cytosol] + Phosphatidylglycerophosphate (dioctadec-11-enoyl, n-C18:1) [periplasm] | several | - | WP_058020888.1 or WP_058022882.1 or WP_082628068.1 | -
Phosphate transport in via three Na+ symporter (periplasm) | 3 Sodium [periplasm] + Phosphate [periplasm] → 3 Sodium [cytosol] + Phosphate [cytosol] | several | - | WP_058022174.1 | -
H+/Propionate symporter (periplasm) | H+ [periplasm] + Propionate (n-C3:0) [periplasm] → H+ [cytosol] + Propionate (n-C3:0) [cytosol] | several | - | WP_058022418.1 | -
Na+/Propionate symporter (periplasm) | Sodium [periplasm] + Propionate (n-C3:0) [periplasm] → Sodium [cytosol] + Propionate (n-C3:0) [cytosol] | several | - | WP_058022418.1 | -
L-Prolinylglycine (Pro-Gly) transport via ABC system (periplasm) | ATP [cytosol] + H2O [cytosol] + L-Prolinylglycine [periplasm] → ADP [cytosol] + H+ [cytosol] + Phosphate [cytosol] + L-Prolinylglycine [cytosol] | several | - | - | -
L-proline reversible transport via proton symport (periplasm) | H+ [periplasm] + L-Proline [periplasm] ⇌ H+ [cytosol] + L-Proline [cytosol] | several | - | - | -
Na+/Proline-L symporter (periplasm) | Sodium [periplasm] + L-Proline [periplasm] → Sodium [cytosol] + L-Proline [cytosol] | several | - | WP_058021423.1 | -
Pyruvate reversible transport via proton symport (periplasm) | H+ [periplasm] + Pyruvate [periplasm] ⇌ H+ [cytosol] + Pyruvate [cytosol] | several | - | WP_058022418.1 | -
Pyruvate transport via sodium symport | Sodium [periplasm] + Pyruvate [periplasm] → Sodium [cytosol] + Pyruvate [cytosol] | several | - | WP_058022418.1 | -
Salmochelin S4 transport via ABC system periplasm | ATP [cytosol] + H2O [cytosol] + Salmochelin-S4 [cytosol] → ADP [cytosol] + H+ [cytosol] + Phosphate [cytosol] + Salmochelin-S4 [periplasm] | several | - | WP_058023061.1 | -
D Tartrate facilitated transport periplasm | D-tartrate [periplasm] ⇌ D-tartrate [cytosol] | several | - | - | -
Toluene transport via diffusion | Toluene [periplasm] ⇌ Toluene [cytosol] | several | - | - | -
L-valine reversible transport via proton symport (periplasm) | H+ [periplasm] + L-Valine [periplasm] ⇌ H+ [cytosol] + L-Valine [cytosol] | several | - | - | -
Arsenate reversible transport via symport (periplasm) | H+ [periplasm] + Arsenate [periplasm] ⇌ Arsenate [cytosol] + H+ [cytosol] | several | - | - | -
Arsenate transporter via sodium antiport (periplasm) | Arsenate [cytosol] + Sodium [periplasm] → Sodium [cytosol] + Arsenate [periplasm] | several | - | WP_058022314.1 | -
Indole transport via proton symport, irreversible (periplasm) | H+ [cytosol] + Indole [cytosol] → H+ [periplasm] + Indole [periplasm] | several | - | WP_058021649.1 or (WP_058021649.1 and WP_082628040.1) or (WP_058021716.1 and WP_082628040.1) or (WP_058020554.1 and WP_058021649.1 and WP_082628040.1) | -
Indole transport via proton symport, reversible (periplasm) | H+ [periplasm] + Indole [periplasm] ⇌ H+ [cytosol] + Indole [cytosol] | several | - | - | -

Genes: WP_058022418.1, WP_058022314.1, WP_082628199.1, WP_082627927.1, WP_058020900.1, WP_082628176.1, WP_058020970.1, WP_058023061.1, WP_082627935.1, WP_058021649.1, WP_082628040.1, WP_058021716.1, WP_058020554.1, WP_058020888.1, WP_058022882.1, WP_058021424.1, WP_082628068.1, WP_058022174.1, WP_058021423.1